Propanoate metabolism in Brachyspira aalborgi PC390II
Subsystem of AGORA2 Brachyspira aalborgi PC390II, a genome-scale metabolic model of Brachyspira aalborgi PC390II, version 2.01. It holds 3 reactions and 4 genes.

reaction | equation | compartment | EC | gene rule | PMID
AACOAT: Acetoacetyl Coenzyme A:Acetate Coa-Transferase | Acetoacetate + ATP + CoA => Acetoacetyl-CoA + AMP + Diphosphate | cytosol | 6.2.1.16 | (Brachyspira_aalborgi_PC390II__.RAST.CDS.1492 or Brachyspira_aalborgi_PC390II__.RAST.CDS.365) and unknown gene | -
PTA2: Phosphate acetyltransferase | phosphate + Propanoyl-CoA => CoA + Propanoyl phosphate | cytosol | 2.3.1.8 | Brachyspira_aalborgi_PC390II__.RAST.CDS.2550 | -
PPAKr: Propionate kinase | ADP + Propanoyl phosphate <=> ATP + Propionate | cytosol | 2.7.2.1 | Brachyspira_aalborgi_PC390II__.RAST.CDS.969 | -